Dimethylallyl diphosphate biosynthesis in Nocardioides luteus

Class: Isoprenoid biosynthesis. Proteins placed by automatic annotation (unreviewed entries).

Sub-pathway: dimethylallyl diphosphate from (2E)-4-hydroxy-3-methylbutenyl diphosphate
Step 1 of 1: 4-hydroxy-3-methylbut-2-enyl diphosphate reductase (EC 1.17.7.4). Genes: ispH (UG56_013510, A0A1J4N6Z1)
  dimethylallyl diphosphate + 2 oxidized [2Fe-2S]-[ferredoxin] + H2O = (2E)-4-hydroxy-3-methylbut-2-enyl diphosphate + 2 reduced [2Fe-2S]-[ferredoxin] + 2 H(+) [RHEA:24825]
  isopentenyl diphosphate + 2 oxidized [2Fe-2S]-[ferredoxin] + H2O = (2E)-4-hydroxy-3-methylbut-2-enyl diphosphate + 2 reduced [2Fe-2S]-[ferredoxin] + 2 H(+) [RHEA:24488]
